Protein biosynthesis > organelle machinery > mitochondrial ribosome > large ribosomal subunit proteome > component mtRPL2-N-terminal
Miscanthus sinensis, MapMan bin assignment (PLAZA 5.0)

Identifier: 17.7.1.1.2
Parent bin: Protein biosynthesis > organelle machinery > mitochondrial ribosome > large ribosomal subunit proteome

Genes assigned to this bin (2):
- Misin19G239800
- Misin18G253600
